Phytohormone action > brassinosteroid
Triticum turgidum, MapMan bin assignment (PLAZA 5.0)

Identifier: 11.3
Parent bin: Phytohormone action
Child terms with annotated genes: Phytohormone action > brassinosteroid > biosynthesis (16); Phytohormone action > brassinosteroid > perception and signal transduction (47); Phytohormone action > brassinosteroid > conjugation and degradation (5)

Phytohormone action > brassinosteroid > biosynthesis (16):
TRITD2Av1G003340, TRITD2Bv1G004410, TRITD3Av1G223490, TRITD4Bv1G141750, TRITD3Bv1G205650, TRITD7Bv1G107250, TRITD2Av1G003290, TRITD2Bv1G004470, TRITD2Bv1G004200, TRITD3Av1G280120, TRITD5Bv1G084160, TRITD2Av1G003180, TRITD2Bv1G004480, TRITD3Bv1G037780, TRITD2Bv1G004380, TRITD3Bv1G275720

Phytohormone action > brassinosteroid > perception and signal transduction (47):
TRITD1Av1G033730, TRITD1Av1G059580, TRITD1Av1G124530, TRITD1Av1G132870, TRITD1Av1G225100, TRITD1Bv1G042610, TRITD1Bv1G065510, TRITD1Bv1G113350, TRITD1Bv1G127470, TRITD1Bv1G222750, TRITD2Av1G197950, TRITD2Av1G290190, TRITD2Bv1G078080, TRITD2Bv1G161720, TRITD2Bv1G259400, TRITD3Av1G029920, TRITD3Av1G042670, TRITD3Av1G056600, TRITD3Av1G146850, TRITD3Av1G163790, TRITD3Bv1G034800, TRITD3Bv1G050690, TRITD3Bv1G130530, TRITD3Bv1G143630, TRITD3Bv1G265450,
TRITD4Bv1G186200, TRITD5Av1G013080, TRITD5Av1G129840, TRITD5Av1G149440, TRITD5Av1G198570, TRITD5Av1G235450, TRITD5Av1G240260, TRITD5Bv1G010710, TRITD5Bv1G108650, TRITD5Bv1G138700, TRITD5Bv1G192150, TRITD5Bv1G234790, TRITD6Av1G121880, TRITD6Av1G202670, TRITD6Bv1G098870, TRITD6Bv1G197570, TRITD7Av1G140720, TRITD7Av1G174280, TRITD7Av1G190530, TRITD7Bv1G094010, TRITD7Bv1G131190, TRITD7Bv1G153610

Phytohormone action > brassinosteroid > conjugation and degradation (5):
TRITD2Bv1G052840, TRITD3Av1G044670, TRITD3Bv1G053030, TRITD6Av1G078750, TRITD7Av1G201310
